Organism: Citrus sinensis

Inferred computationally, by protein orthology, from the curated rice pathway; names of forms and residue numbers follow that pathway's proteins.

Steps (the source gives no order; links and order are inferred where one step's product is used by another):

Step 1. GID1 binds GA4
GA4 [cytosol] + Homologues of GID1 (LOC_Os05g33730) [cytosol] → GA-GID1 complex [nucleoplasm]
Where:
  GA4 = gibberellin A4
  Homologues of GID1 (LOC_Os05g33730) = any of orange1.1g019235m, orange1.1g019248m, orange1.1g024327m, orange1.1g024286m
  GA-GID1 complex = complex of GA4, Homologues of GID1 (LOC_Os05g33730)
Next: step 3, step 2

Step 2. Transport of GA-GID1 complex to nucleus
GA-GID1 complex → GA-GID1 complex
Location: nucleoplasm
Next: step 3

Step 3. GA-GID1 complex binds SLR1/DELLA like
GA-GID1 complex + Homologues of SLR1 → GID1-GA-DELLA complex
Location: nucleoplasm
Where:
  Homologues of SLR1 = any of orange1.1g037028m, orange1.1g009215m, orange1.1g008153m, orange1.1g043131m, orange1.1g040125m
  GID1-GA-DELLA complex = complex of GA-GID1 complex, Homologues of SLR1

Step 4. GID1-GA-DELLA/SLR1/GID2 polyubiquitination and degradation
GID1-GA-DELLA/SLR1/ GID2 [nucleoplasm] → polyubquitination and proteosomal degradation of DELLA/SLR1
Where:
  GID1-GA-DELLA/SLR1/ GID2 = complex of GID1-GA-DELLA complex, Ghost homologue of GID 2 (LOC_Os02g36974)

Step 5. IDD-like-regulated transcription
IDD like → IDD induced transcription
Location: nucleoplasm
Activated by: Homologues of SLR1
Where:
  IDD like = any of Homologues of IDD like (LOC_Os01g09850), Homologues of IDD like (LOC_Os08g36390)
  Homologues of IDD like (LOC_Os01g09850) = any of orange1.1g010389m, orange1.1g011334m, orange1.1g047414m, orange1.1g010444m, orange1.1g011146m, orange1.1g014041m
  Homologues of IDD like (LOC_Os08g36390) = any of orange1.1g014184m, orange1.1g037502m

Step 6. JAZ induced repression of Jasmonic acid responsive transcription
Homologues of JAZ1 like (LOC_Os03g28940) [nucleoplasm] → JAZ induced repression of Jasmonic acid responsive transcription
Where:
  Homologues of JAZ1 like (LOC_Os03g28940) = any of orange1.1g025991m, orange1.1g026462m, orange1.1g023369m, orange1.1g030183m, orange1.1g028982m, orange1.1g025735m, orange1.1g028898m

Step 7. PIF-like-regulated transcription
Homologues of PIF like (LOC_Os03g56950) → PIF regulated transcription
Location: nucleoplasm
Where:
  Homologues of PIF like (LOC_Os03g56950) = any of orange1.1g009676m, orange1.1g009659m, orange1.1g012246m, orange1.1g016577m, orange1.1g007974m, orange1.1g009521m, orange1.1g009564m, orange1.1g008226m, orange1.1g007797m

Step 8. BZR/BES-regulated transcription
BZR/BES → BZR regulated transcription
Location: nucleoplasm
Inhibitors (-): Homologues of SLR1
Where:
  BZR/BES = any of Homologues of BES like (LOC_Os07g39220), Homologues of BZR1 (LOC_Os01g10610)
  Homologues of BES like (LOC_Os07g39220) = any of orange1.1g020929m, orange1.1g022148m
  Homologues of BZR1 (LOC_Os01g10610) = any of orange1.1g020318m, orange1.1g020383m, orange1.1g020567m

Participating genes (38): orange1.1g007797m, orange1.1g007974m, orange1.1g008153m, orange1.1g008226m, orange1.1g009215m, orange1.1g009521m, orange1.1g009564m, orange1.1g009659m, orange1.1g009676m, orange1.1g010389m, orange1.1g010444m, orange1.1g011146m, orange1.1g011334m, orange1.1g012246m, orange1.1g014041m, orange1.1g014184m, orange1.1g016577m, orange1.1g019235m, orange1.1g019248m, orange1.1g020318m, orange1.1g020383m, orange1.1g020567m, orange1.1g020929m, orange1.1g022148m, orange1.1g023369m, orange1.1g024286m, orange1.1g024327m, orange1.1g025735m, orange1.1g025991m, orange1.1g026462m, orange1.1g028898m, orange1.1g028982m, orange1.1g030183m, orange1.1g037028m, orange1.1g037502m, orange1.1g040125m, orange1.1g043131m, orange1.1g047414m

These steps make up the pathway: Gibberellin signaling
Plant Reactome R-CSI-5679411; GO: gibberellin mediated signaling pathway (GO:0010476)

Parent pathway: Hormone signaling, transport, and metabolism